N(7)-methylguanine-tRNA biosynthesis in Serinus canaria

Class: tRNA modification. Proteins placed by automatic annotation (unreviewed entries).

Other members. Genes: WDR4 (A0A8C9N8U6)
